Complex: Predicted complex GAS2L2-MAPRE2-MAPRE3-RNF175
Organism: Homo sapiens
Complex Portal accession: CPX-21826

Components:
- MAPRE2 (Microtubule-associated protein RP/EB family member 2, UniProt Q15555)
- RNF175 (RING finger protein 175, UniProt Q8N4F7)
- GAS2L2 (GAS2-like protein 2, UniProt Q8NHY3)
- MAPRE3 (Microtubule-associated protein RP/EB family member 3, UniProt Q9UPY8)

hu.MAP: huMAP3_14726.1
Evidence: machine learning method evidence used in automatic assertion (ECO:0008004)